Pathway: Galactose metabolism - Tianxiuia mixotrophica
KEGG pathway tmix00052
Organism: Tianxiuia mixotrophica (Prokaryotes > Bacteria > Clostridia > Tianxiuia)
Derived from the reference map by orthology, which does not show that the pathway is active here.
Only part of this genome's gene assignments is listed here.
Class: Metabolism > Carbohydrate metabolism

Reactions
- UDP-alpha-D-galactose <=> UDP-glucose. UDP-glucose <=> UDP-alpha-D-galactose (R00291, EC 5.1.3.2). Catalysed by UDP-glucose 4-epimerase: galE (ACQ4KW_18720), galE (ACQ4KW_19090).
